Organism: Sulfurimicrobium lacus skT11, genome GCF_011764585.1 (Betaproteobacteria); 5 of 7 orthologous groups of one pathway present.

- NrdD, Anaerobic ribonucleoside-triphosphate reductase (COG1328; EC 1.1.98.6): SKTS_RS14295 (WP_173066395.1, 964 aa), SKTS_RS15195 (WP_173066869.1, 677 aa)
  a ribonucleoside 5'-triphosphate + formate + H(+) = a 2'-deoxyribonucleoside 5'-triphosphate + CO2 + H2O
- Dcd, dCTP deaminase (COG0717; EC 3.5.4.13): SKTS_RS10165 (WP_173064159.1, 188 aa)
  dCTP + H2O + H(+) = dUTP + NH4(+)
- Dut, dUTP pyrophosphatase (dUTPase) (COG0756; EC 3.6.1.23): SKTS_RS06170 (WP_173061836.1, 148 aa)
  dUTP + H2O = dUMP + diphosphate + H(+)
- ThyA, Thymidylate synthase (COG0207; EC 2.1.1.45): SKTS_RS10250 (WP_173064205.1, 264 aa)
  dUMP + (6R)-5,10-methylene-5,6,7,8-tetrahydrofolate = 7,8-dihydrofolate + dTMP
- Tmk, Thymidylate kinase (COG0125; EC 2.7.4.9): SKTS_RS05500 (WP_173068970.1, 201 aa)
  dTMP + ATP = dTDP + ADP
Not found in this genome: Dut2 (COG4508), ThyX (COG1351)

Pathway or system: Thymidylate biosynthesis.
